Naphthalene degradation - Cryobacterium sp. LW097
KEGG pathway cry00626
Organism: Cryobacterium sp. LW097 (Prokaryotes > Bacteria > Actinomycetota > Cryobacterium)
Projected from a reference pathway through KEGG orthologs, so not all of it need apply to this organism.
Class: Metabolism > Xenobiotics biodegradation and metabolism

[Reactions]
  1-Hydroxymethylnaphthalene => 1-Naphthaldehyde. 1-Hydroxymethylnaphthalene + NAD+ <=> 1-Naphthaldehyde + NADH + H+ (R06917, EC 1.1.1.1). Catalysed by acetaldehyde dehydrogenase / alcohol dehydrogenase: B7495_04520.
  (2-Naphthyl)methanol => 2-Naphthaldehyde. (2-Naphthyl)methanol + NAD+ <=> 2-Naphthaldehyde + NADH + H+ (R06927, EC 1.1.1.1). Catalysed by acetaldehyde dehydrogenase / alcohol dehydrogenase: B7495_04520.
